S-adenosyl-L-methionine biosynthesis in Paraburkholderia atlantica

Class: Amino-acid biosynthesis. Proteins placed by automatic annotation (unreviewed entries).

Sub-pathway: S-adenosyl-L-methionine from L-methionine
Step 1 of 1: methionine adenosyltransferase (EC 2.5.1.6). Genes: metK (HDG40_005726, D5W9V7)
  L-methionine + ATP + H2O = S-adenosyl-L-methionine + phosphate + diphosphate [RHEA:21080]
